A KEGG organism pathway
Organism: Cryobacterium sp. LW097 (Prokaryotes > Bacteria > Actinomycetota > Cryobacterium)
Projected from a reference pathway through KEGG orthologs, so not all of it need apply to this organism.

Genes:
  B7495_09625: ribonuclease E/G [K08300; EC 3.1.26.12]
  B7495_11735: phosphopyruvate hydratase [K01689; EC 4.2.1.11]
  B7495_05555: polyribonucleotide nucleotidyltransferase [K00962; EC 2.7.7.8]
  B7495_06530: ATP-dependent RNA helicase [K05592; EC 5.6.2.7]
  B7495_12110: recombinase RecQ [K03654; EC 5.6.2.4]
  recQ (B7495_15390): DNA helicase RecQ [K03654; EC 5.6.2.4]
  B7495_04020: transcription termination factor Rho [K03628]
  B7495_05640: RNase J family beta-CASP ribonuclease [K12574; EC 3.1.-.-]
  B7495_16775: molecular chaperone DnaK [K04043]
  groL (B7495_13490): chaperonin GroEL [K04077; EC 5.6.1.7]
  B7495_13655: RNA degradosome polyphosphate kinase [K00937; EC 2.7.4.1]
  ppk2 (B7495_10685): polyphosphate kinase 2 [K22468; EC 2.7.4.34]
  ppk2 (B7495_14820): polyphosphate kinase 2 [K22468; EC 2.7.4.34]
  B7495_17760: CCA tRNA nucleotidyltransferase [K00970; EC 2.7.7.19]

This pathway is RNA degradation - Cryobacterium sp. LW097.
KEGG pathway cry03018
Class: Genetic Information Processing > Folding, sorting and degradation

The correct processing, quality control and turnover of cellular RNA molecules are critical to many aspects in the expression of genetic information. In eukaryotes, two major pathways of mRNA decay exist and both pathways are initiated by poly(A) shortening of the mRNA. In the 5' to 3' pathway, this is followed by decapping which then permits the 5' to 3' exonucleolytic degradation of transcripts. In the 3' to 5' pathway, the exosome, a large multisubunit complex, plays a key role. The exosome exists in archaeal cells, too. In bacteria, endoribonuclease E, a key enzyme involved in RNA decay and processing, organizes a protein complex called degradosome. RNase E or R interacts with the phosphate-dependent exoribonuclease polynucleotide phosphorylase, DEAD-box helicases, and additional factors in the RNA-degrading complex.
